Organism: Sphingosinicella soli. Proteins placed by automatic annotation (unreviewed entries).

Member: ribonucleoside-diphosphate reductase (EC 1.17.4.1). Genes: GGQ98_003117 (A0A7W7B3R8), GGQ98_003118 (A0A7W7B3X7)
  a 2'-deoxyribonucleoside 5'-diphosphate + [thioredoxin]-disulfide + H2O = a ribonucleoside 5'-diphosphate + [thioredoxin]-dithiol [RHEA:23252]

Pathway: DNA replication (genetic information processing) in Sphingosinicella soli.
